A KEGG organism pathway
Organism: Pseudoxanthomonas suwonensis 11-1 (Prokaryotes > Bacteria > other Gammaproteobacteria > Pseudoxanthomonas)
Genes are placed on KEGG's reference pathway by orthology. The organism may not use every step.

## Genes
* Psesu_R0019: 16S ribosomal RNA [K01977]
* Psesu_R0061: 16S ribosomal RNA [K01977]
* Psesu_R0022: 23S ribosomal RNA [K01980]
* Psesu_R0058: 23S ribosomal RNA [K01980]
* Psesu_R0023: 5S ribosomal RNA [K01985]
* Psesu_R0057: 5S ribosomal RNA [K01985]
* Psesu_1384: ribosomal protein S1 [K02945]
* Psesu_0908: ribosomal protein S2 [K02967]
* Psesu_2329: ribosomal protein S3 [K02982]
* Psesu_2312: ribosomal protein S4 [K02986]
* Psesu_2318: ribosomal protein S5 [K02988]
* Psesu_1678: ribosomal protein S6 [K02990]
* Psesu_2339: ribosomal protein S7 [K02992]
* Psesu_2321: ribosomal protein S8 [K02994]
* Psesu_0332: ribosomal protein S9 [K02996]
* Psesu_2336: ribosomal protein S10 [K02946]
* Psesu_2313: 30S ribosomal protein S11 [K02948]
* Psesu_2340: ribosomal protein S12 [K02950]
* Psesu_2314: 30S ribosomal protein S13 [K02952]
* Psesu_2322: ribosomal protein S14 [K02954]
* Psesu_1826: ribosomal protein S15 [K02956]
* Psesu_0997: ribosomal protein S16 [K02959]
* Psesu_2326: 30S ribosomal protein S17 [K02961]
* Psesu_1677: ribosomal protein S18 [K02963]
* Psesu_2331: ribosomal protein S19 [K02965]
* Psesu_0973: ribosomal protein S20 [K02968]
* Psesu_0194: ribosomal protein S21 [K02970]
* Psesu_2248: hypothetical protein [K19033]
* Psesu_2345: ribosomal protein L1 [K02863]
* Psesu_2332: ribosomal protein L2 [K02886]
* Psesu_2335: 50S ribosomal protein L3 [K02906]
* Psesu_2334: ribosomal protein L4/L1e [K02926]
* Psesu_2323: putative 50s ribosomal protein L5 [K02931]
* Psesu_2320: ribosomal protein L6 [K02933]
* Psesu_1676: ribosomal protein L9 [K02939]
* Psesu_2344: ribosomal protein L10 [K02864]
* Psesu_2346: ribosomal protein L11 [K02867]
* Psesu_2343: ribosomal protein L7/L12 [K02935]
* Psesu_0331: ribosomal protein L13 [K02871]
* Psesu_2325: ribosomal protein L14 [K02874]
* Psesu_2316: ribosomal protein L15 [K02876]
* Psesu_2328: ribosomal protein L16 [K02878]
* Psesu_2310: ribosomal protein L17 [K02879]
* Psesu_2319: ribosomal protein L18 [K02881]
* Psesu_1000: ribosomal protein L19 [K02884]
* Psesu_1118: ribosomal protein L20 [K02887]
* Psesu_0970: ribosomal protein L21 [K02888]
* Psesu_2330: ribosomal protein L22 [K02890]
* Psesu_2333: Ribosomal protein L25/L23 [K02892]
* Psesu_2324: ribosomal protein L24 [K02895]
* Psesu_2352: ribosomal 5S rRNA E-loop binding protein Ctc/L25/TL5 [K02897]
* Psesu_0971: ribosomal protein L27 [K02899]
* Psesu_2856: ribosomal protein L28 [K02902]
* Psesu_2327: ribosomal protein L29 [K02904]
* Psesu_2317: ribosomal protein L30 [K02907]
* Psesu_0695: ribosomal protein L31 [K02909]
* Psesu_2006: ribosomal protein L32 [K02911]
* Psesu_2857: ribosomal protein L33 [K02913]
* Psesu_3111: ribosomal protein L34 [K02914]
* Psesu_1117: ribosomal protein L35 [K02916]
* Psesu_1382: ribosomal protein L36 [K02919]

The pathway described above: Ribosome - Pseudoxanthomonas suwonensis 11-1
KEGG pathway psu03010
Class: Genetic Information Processing > Translation
